Pathway: Nicotinate and nicotinamide metabolism - Mannheimia granulomatis
KEGG pathway mgra00760
Organism: Mannheimia granulomatis (Prokaryotes > Bacteria > other Gammaproteobacteria > Mannheimia)
Genes are placed on KEGG's reference pathway by orthology. The organism may not use every step.
Only part of this genome's gene assignments is listed here.
Class: Metabolism > Metabolism of cofactors and vitamins

[Reactions]
- Succinate semialdehyde => Succinate. Succinate semialdehyde + NAD+ + H2O <=> Succinate + NADH + H+ (R00713, EC 1.2.1.16). Catalysed by succinate-semialdehyde dehydrogenase / glutarate-semialdehyde dehydrogenase: gabD (A4G16_10295).
- Succinate semialdehyde => Succinate. Succinate semialdehyde + NADP+ + H2O <=> Succinate + NADPH + H+ (R00714, EC 1.2.1.16, 1.2.1.79). Catalysed by succinate-semialdehyde dehydrogenase / glutarate-semialdehyde dehydrogenase: gabD.
- Nicotinate D-ribonucleotide => Nicotinate D-ribonucleoside. Nicotinate D-ribonucleotide + H2O <=> Nicotinate D-ribonucleoside + Orthophosphate (R03346, EC 3.1.3.5). Catalysed by 5'-nucleotidase / UDP-sugar diphosphatase: ushA (A4G16_04160).
- NAD+ <=> NADP+. NADPH + NAD+ + H+ <=> NADP+ + NADH + H+ (R13176, EC 7.1.1.1). Catalysed by proton-translocating NAD(P)+ transhydrogenase subunit beta: A4G16_02925.
- Nicotinamide D-ribonucleotide => Nicotinamide-beta-riboside. Nicotinamide D-ribonucleotide + H2O <=> Nicotinamide-beta-riboside + Orthophosphate (R02323, EC 3.1.3.5). Catalysed by 5'-nucleotidase / UDP-sugar diphosphatase: ushA.
